Pathway: Biotin metabolism - Streptococcus didelphis
KEGG pathway sdid00780
Organism: Streptococcus didelphis (Prokaryotes > Bacteria > Bacilli > Streptococcus)
Projected from a reference pathway through KEGG orthologs, so not all of it need apply to this organism.
Only part of this genome's gene assignments is listed here.
Class: Metabolism > Metabolism of cofactors and vitamins

Biotin (vitamin H or vitamin B7) is the essential cofactor of biotin-dependent carboxylases, such as pyruvate carboxylase and acetyl-CoA carboxylase. Mammals cannot synthesize biotin, while in bacteria, fungi, and plants it is synthesized from pimelate thioester through different pathways. In E. coli and many organisms, pimelate thioester is derived from malonyl-ACP. The pathway starts with the methylation to malonyl-ACP methyl ester, followed by the fatty acid chain elongation cycle to form pimeloyl-ACP methyl ester, which is then demethylated to form pimeloyl-ACP. Pimeloyl-ACP is converted to biotin through the final four steps in the biotin bicyclic ring assembly, which are conserved among biotin-producing organisms. In B. subtilis, biotin is derived from pimeloyl-ACP formed by oxidative cleavage of long-chain acyl-ACPs. Some bacteria synthesize biotin from pimeloyl-CoA derived from pimelate. Biotin is covalently attached to biotin-dependent carboxylase by biotin protein ligase, also known as holocarboxylase synthase in mammals, to form an active holocarboxylase. After degradation of the biotinylated carboxylase into biocytin, it is further degraded by biotinidase to release free biotin, which is recycled in holocarboxylase synthesis. Biotin is catabolized by beta-oxidation of the valeric acid side chain or oxidation of sulfur in the heterocyclic ring.

Reactions:
3-Ketoglutaryl-[acp] methyl ester => 3-Hydroxyglutaryl-[acp] methyl ester. 3-Ketoglutaryl-[acp] methyl ester + NADPH + H+ <=> 3-Hydroxyglutaryl-[acp] methyl ester + NADP+ (R10116, EC 1.1.1.100). Catalysed by 3-oxoacyl-[acyl-carrier protein] reductase: fabG (N1495_08390).
3-Hydroxyglutaryl-[acp] methyl ester => Enoylglutaryl-[acp] methyl ester. 3-Hydroxyglutaryl-[acp] methyl ester <=> Enoylglutaryl-[acp] methyl ester + H2O (R10117, EC 4.2.1.59). Catalysed by 3-hydroxyacyl-[acyl-carrier-protein] dehydratase: fabZ (N1495_08375).
3-Ketopimeloyl-[acp] methyl ester => 3-Hydroxypimeloyl-[acp] methyl ester. 3-Ketopimeloyl-[acp] methyl ester + NADPH + H+ <=> 3-Hydroxypimeloyl-[acp] methyl ester + NADP+ (R10120, EC 1.1.1.100). Catalysed by 3-oxoacyl-[acyl-carrier protein] reductase: fabG.
3-Hydroxypimeloyl-[acp] methyl ester => Enoylpimeloyl-[acp] methyl ester. 3-Hydroxypimeloyl-[acp] methyl ester <=> Enoylpimeloyl-[acp] methyl ester + H2O (R10121, EC 4.2.1.59). Catalysed by 3-hydroxyacyl-[acyl-carrier-protein] dehydratase: fabZ.
Biotin => Biotinyl-5'-AMP. ATP + Biotin <=> Diphosphate + Biotinyl-5'-AMP (R01074, EC 6.3.4.15). Catalysed by BirA family transcriptional regulator, biotin operon repressor / biotin---[acetyl-CoA-carboxylase] ligase: birA (N1495_03930).
Biotinyl-5'-AMP => Holo-[carboxylase]. Biotinyl-5'-AMP + Apo-[carboxylase] <=> AMP + Holo-[carboxylase] (R05145, EC 6.3.4.15). Catalysed by BirA family transcriptional regulator, biotin operon repressor / biotin---[acetyl-CoA-carboxylase] ligase: birA.
